Organism: Anaeromicropila herbilytica TB5, genome GCF_016591975.1 (Clostridia); 1 of 2 orthologous groups of one pathway present.

- AdhE, Succinate-semialdehyde dehydrogenase (COG1012; EC 1.2.1.16): bsdtb5_RS08800 (WP_271715652.1, 488 aa), bsdtb5_RS15615 (WP_271712899.1, 466 aa), bsdtb5_RS21675 (WP_271714006.1, 879 aa)
  (1) succinate semialdehyde + NADP(+) + H2O = succinate + NADPH + 2 H(+). (2) succinate semialdehyde + NAD(+) + H2O = succinate + NADH + 2 H(+)
Not found in this genome: PutA (COG0506)

Pathway or system: Proline degradation.
